EMBL GEMs Oceanobacillus sojae SK 2: Exchange and demand reactions
Organism: Oceanobacillus sojae SK 2
168 reactions.

Boundary reactions, extracellular space, both ways: (S)-Propane-1,2-diol; D-Glucose; H2O; 2',3'-Cyclic AMP; 2',3'-Cyclic CMP; 2',3'-Cyclic GMP; 2',3'-Cyclic UMP; H+; 2 Hydroxymethyl phenol; L-Leucine; 3-Oxoadipate; L-Alanine; Chloride; L-Arabinose; L Arabinitol; Acetoacetate; Acetaldehyde; N-Acetyl-D-glucosamine; Choline; N-Acetylneuraminate; Phosphate; Riboflavin; Adenosine; Ammonium; Agmatine; L-Malate; D-Alanyl-D-alanine; D-Alanine; L-Glutamine; L-Serine; L-Threonine; L-Arginine; Allantoin; Cys-Gly; Maltose; D Arabinose; Fe3+; Arbutin; L-Lysine; Ornithine; L-Aspartate; Potassium; L-Proline; Cellobiose; Methanol; Alpha Methyl D glucoside; Beta Methylglucoside; R R 2 3 Butanediol; Butanesulfonate; Benzoate; Calcium; 1,5-Diaminopentane; Citrate; Magnesium; Mn2+; Co2+; Zinc; Succinate; Formate; CO2; L-Carnitine; Cytosine; Crotonobetaine; Cu2+; Cu+; O2; L-Glutamate; Cytidine; Deoxyadenosine; Decanoate (n-C10:0); Deoxycytidine; 2-Dehydro-3-deoxy-D-gluconate; D-Lactate; Deoxyribose; Deoxyuridine; D-Galacturonate; Hexadecanoate (n-C16:0); Ethanolamine; Fe2+; D-Fructose; Fructoselysine; Fumarate; D-Galactose; D-Galactonate; Galactitol; D-Glucosamine; Reduced glutathione; D-Gluconate; D Gluconate; D-Glucuronate; Beta-1,3/1,4-glucan (Barley, n=6, Glc beta1->3,4 Glc); Beta-1,3/1,4-glucan (Barley, n=4, Glc beta1->3,4 Glc); Glycerol 3-phosphate; D-Glyceraldehyde; Glycine betaine; Glycolate; Glycerol; Guanosine; Oxidized glutathione; Hydrogen peroxide; Guanine; Hydrogen sulfide; Protoheme; L-Histidine; 4-Hydroxyphenylacetate; 3-(3-hydroxy-phenyl)propionate; Hydroquinone; Hypoxanthine; Hexanoate (n-C6:0); Taurine; Indole 3 acetaldehyde; L-Isoleucine; Myo-Inositol; Lactose; L-alanine-L-glutamate; L-Lactate; Laminaribiose; D-Malate; Maltoheptaose; D-Mannose; Two linked disacharide pentapeptide murein units (uncrosslinked, middle of chain); Two disacharide linked murein units, pentapeptide crosslinked tetrapeptide (A2pm->D-ala) (middle of chain); Two disacharide linked murein units, pentapeptide corsslinked tripeptide (A2pm->A2pm) (middle of chain); Three linked disacharide pentapeptide murein units (uncrosslinked, middle of chain); Three disacharide linked murein units (pentapeptide crosslinked tetrapeptide (A2pm->D-ala) tetrapeptide corsslinked tetrapeptide (A2pm->D-ala)) (middle of chain); Two disacharide linked murein units, tetrapeptide corsslinked tetrapeptide (A2pm->D-ala) (middle of chain); Three disacharide linked murein units (tetrapeptide crosslinked tetrapeptide (A2pm->D-ala) & tetrapeptide corsslinked tetrapeptide (A2pm->D-ala)) (middle of chain); Two linked disacharide pentapeptide and tetrapeptide murein units (uncrosslinked, middle of chain); Two linked disacharide tetrapeptide murein units (uncrosslinked, middle of chain); Two linked disacharide tetrapeptide and tripeptide murein units (uncrosslinked, middle of chain); Two linked disacharide pentapeptide and tripeptide murein units (uncrosslinked, middle of chain); Melibiose; L-Methionine; D-Mannitol; Undecaprenyl-diphospho-N-acetylmuramoyl-(N-acetylglucosamine)-L-ala-D-glu-meso-2,6-diaminopimeloyl-D-ala-D-ala; Undecaprenyl diphosphate; Nicotinamide; Nitrite; Nitric oxide; Uridine; Undecaprenyl diphosphate galactose-rhamnose-mannose-abequose-acetyl; Octanoate (n-C8:0); (R)-Pantothenate; L-Prolinylglycine; Putrescine; Sulfate; Urate; L-Tryptophan; L-Valine; Raffinose.
Boundary reactions, extracellular space, both ways: Spermidine; Urea; D-Ribose; Salicin; D-Sorbitol; Sulfur; Sucrose; L-tartrate; Thiamin; Thymidine; Trehalose; Undecaprenyl phosphate; Uracil; Xanthine.
Boundary reactions, cytosol, leaves the system: P-Cresol; 5'-deoxyribose; (2R,4S)-2-methyl-2,3,3,4-tetrahydroxytetrahydrofuran; Siroheme.